Pathway: NOD-like receptor signaling pathway - Pelecanus crispus (Dalmatian pelican)
KEGG pathway pcri04621
Organism: Pelecanus crispus (Dalmatian pelican) (Eukaryotes > Animals > Birds > other Neoaves)
Derived from the reference map by orthology, which does not show that the pathway is active here.
Class: Organismal Systems > Immune system

Interactions and regulation (reference wiring, genes placed by orthology)
- Key: -> activation, -| inhibition, => induced expression, =| repressed expression, --- binding, -+- dissociation, ..> indirect effect, -/- lost interaction, ... state change.
- SUGT1 -> NOD1
- NOD1 -> ATG16L1; RIPK2/104028352 [RIPK2]
- ATG16L1 --- ATG5
- ATG16L1 -> GABARAPL2 group (GABARAPL2, GABARAPL1, MAP1LC3C, MAP1LC3B, MAP1LC3A, 104033887 [MAP1LC])
- ATG5 -> GABARAPL2 group
- RIPK2/104028352 [RIPK2] -> TAB1/TAB2/TAB3; TRAF3
- XIAP -> RIPK2/104028352 [RIPK2] (ubiquitination)
- BIRC2 -> RIPK2/104028352 [RIPK2] (ubiquitination)
- CARD9 -> RIPK2/104028352 [RIPK2]
- TRAF2/TRAF5/TRAF6 -> RIPK2/104028352 [RIPK2]
- TNFAIP3 -> RIPK2/104028352 [RIPK2]
- CHUK/IKBKB phosphorylates NFKBIA
- NFKBIA -+- NFKB1
- NFKB1 -> IL1B; IL18; 104033405 [IL8]/104033411 [IL8]/104033428 [IL8]; CCL5
- MAPK1 -> JUN (phosphorylation)
- JUN -> IL1B; IL18; 104033405 [IL8]/104033411 [IL8]/104033428 [IL8]; CCL5
- NLRX1 -| MAVS
- MAVS -> TRAF3
- MAPK9 group (MAPK9, MAPK8, MAPK10, 104034464 [JNK]) -> JUN (phosphorylation)
- MAPK11 group (MAPK11, MAPK12, MAPK13, MAPK14) -> JUN (phosphorylation)
- ATP -> 104037174 [P2RX7]
- CTSB -> NLRP6
- Calcium cation -> CASR/GPRC6A
- CASR/GPRC6A -> PLCB4/PLCB1/PLCB2
- PLCB4/PLCB1/PLCB2 -> D-myo-Inositol 1,4,5-trisphosphate
- D-myo-Inositol 1,4,5-trisphosphate -> ITPR1/ITPR2/ITPR3
- ITPR1/ITPR2/ITPR3 -> Calcium cation
- Calcium cation -> NLRP6
- RNASEL -> DHX33
- DHX33 --- MAVS
- MAVS -> NLRP6 (binding/association)
- MAVS --- MFN1/MFN2
- NEK7 -> NLRP6
- 104032112 [CASP8] -> 104024129 [CASP1]
- 104032112 [CASP8] --- FADD
- TLR4 -> TICAM1; MYD88
- MYD88 -> IRAK4
- IRAK4 --- TRAF6
- 104033504 [IFNA] -> IFNAR1/IFNAR2
- IFNAR1/IFNAR2 -> JAK1; TYK2
- JAK1 --- TYK2
- JAK1 -> STAT1
- NAMPT -> CYBB
- L-Homocysteine -> CYBB
- RIPK1 -> DNM1L
- SUGT1 -> NLRP6
- SUGT1 --- HSP90AA1/HSP90AB1
- HSP90AA1/HSP90AB1 --- NLRP6
- Nitric oxide -| NLRP6
- NFKBIA -> NFKB1 (dissociation)
- NFKB1 -> NLRP6
- NAIP -> NLRC4
- 104024129 [CASP1] -> IL1B; IL18
- 104026520 [NLRP12] -| NFKB1
- RHOA -> PKN2
- PRKCD -> NLRC4 (phosphorylation)
- NFKB1 -> 104033504 [IFNA]

Genes
- NOD1 (104033937): nucleotide-binding oligomerization domain-containing protein 1 [K08727]
- 104028352: receptor-interacting serine/threonine-protein kinase 2-like [K08846; EC 2.7.11.1]
- RIPK2 (104035174): receptor-interacting serine/threonine-protein kinase 2 [K08846; EC 2.7.11.1]
- CHUK (104039002): inhibitor of nuclear factor kappa-B kinase subunit alpha [K04467; EC 2.7.11.10]
- IKBKB (104024544): inhibitor of nuclear factor kappa-B kinase subunit beta [K07209; EC 2.7.11.10]
- NFKBIA (104025795): NF-kappa-B inhibitor alpha [K04734]
- NFKB1 (104032224): nuclear factor NF-kappa-B p105 subunit [K02580]
- IL1B (104039077): interleukin-1 receptor antagonist protein-like [K04519]
- IL18 (104025896): interleukin-18 [K05482]
- 104033405: interleukin-8-like [K10030]
- 104033411: interleukin-8-like [K10030]
- 104033428: interleukin-8-like [K10030]
- CCL5 (104034622): C-C motif chemokine 5 [K12499]
- TAB1 (104024811): TGF-beta-activated kinase 1 and MAP3K7-binding protein 1 [K04403]
- TAB2 (104028690): LOW QUALITY PROTEIN: TGF-beta-activated kinase 1 and MAP3K7-binding protein 2 [K04404]
- TAB3 (104030137): TGF-beta-activated kinase 1 and MAP3K7-binding protein 3 [K12793]
- MAPK1 (104038181): mitogen-activated protein kinase 1 [K04371; EC 2.7.11.24]
- MAPK9 (104028500): mitogen-activated protein kinase 9 isoform X1 [K04440; EC 2.7.11.24]
- MAPK8 (104029380): mitogen-activated protein kinase 8 [K04440; EC 2.7.11.24]
- MAPK10 (104034219): mitogen-activated protein kinase 10-like [K04440; EC 2.7.11.24]
- 104034464: mitogen-activated protein kinase 10-like [K04440; EC 2.7.11.24]
- MAPK11 (104025822): mitogen-activated protein kinase 11-like [K04441; EC 2.7.11.24]
- MAPK12 (104027053): mitogen-activated protein kinase 12 [K04441; EC 2.7.11.24]
- MAPK13 (104038309): mitogen-activated protein kinase 13 [K04441; EC 2.7.11.24]
- MAPK14 (104038310): mitogen-activated protein kinase 14 [K04441; EC 2.7.11.24]
- JUN (104026787): transcription factor AP-1 [K04448]
- ATG16L1 (104024485): autophagy-related protein 16-1-like [K17890]
- ATG5 (104038905): autophagy protein 5 [K08339]
- GABARAPL2 (104026780): gamma-aminobutyric acid receptor-associated protein-like 2 [K08341]
- GABARAPL1 (104032083): gamma-aminobutyric acid receptor-associated protein-like 1 [K08341]
- MAP1LC3C (104025580): microtubule-associated proteins 1A/1B light chain 3C-like [K10435]
- MAP1LC3B (104027477): microtubule-associated proteins 1A/1B light chain 3B [K10435]
- MAP1LC3A (104033717): microtubule-associated proteins 1A/1B light chain 3A [K10435]
- 104033887: microtubule-associated proteins 1A/1B light chain 3C-like [K10435]
- SUGT1 (104037152): suppressor of G2 allele of SKP1 homolog [K12795]
- XIAP (104026276): LOW QUALITY PROTEIN: E3 ubiquitin-protein ligase XIAP-like [K04725; EC 2.3.2.27]
- ERBIN (104030382): LOW QUALITY PROTEIN: protein LAP2 [K12796]
- BIRC2 (104024478): baculoviral IAP repeat-containing protein 2 [K16060]
- TRAF2 (104031731): LOW QUALITY PROTEIN: TNF receptor-associated factor 2-like [K03173; EC 2.3.2.27]
- TRAF5 (104024317): TNF receptor-associated factor 5 [K09849]
- TRAF6 (104023738): TNF receptor-associated factor 6 [K03175; EC 2.3.2.27]
- CARD9 (104029112): caspase recruitment domain-containing protein 9 [K12794]
- TNFAIP3 (104033162): tumor necrosis factor alpha-induced protein 3 isoform X1 [K11859; EC 3.4.19.12]
- MAVS (104030182): serine/arginine repetitive matrix protein 1-like [K12648]
- TRAF3 (104028508): TNF receptor-associated factor 3-like [K03174]
- TANK (104026262): TRAF family member-associated NF-kappa-B activator [K12650]
- 104033504: interferon epsilon-like [K05414]
- NLRX1 (104032939): NLR family member X1 [K12653]
- ANTXR2 (104027008): anthrax toxin receptor 2 [K20909]
- ANTXR1 (104028991): anthrax toxin receptor 1 [K20909]
- ANTXRL (104037190): anthrax toxin receptor 1-like [K20909]
- 104024129: caspase-1-like [K01370; EC 3.4.22.36]
- BCL2L1 (104030855): bcl-2-like protein 1 [K04570]
- CTSB (104035361): cathepsin B [K01363; EC 3.4.22.1]
- NLRP6 (104036072): NACHT, LRR and PYD domains-containing protein 3-like [K12800]
- PANX1 (104033245): pannexin-1 [K03443]
- 104037174: LOW QUALITY PROTEIN: P2X purinoceptor 7-like [K05220]
- TRPM2 (104028158): transient receptor potential cation channel subfamily M member 2 [K04977; EC 3.6.1.13]
- TRPM7 (104033258): transient receptor potential cation channel subfamily M member 7 [K04982; EC 2.7.11.1]
- TRPV2 (104027618): transient receptor potential cation channel subfamily V member 2 [K04971]
- CASR (104034770): extracellular calcium-sensing receptor [K04612]
- GPRC6A (104037528): G-protein coupled receptor family C group 6 member A [K04622]
- PLCB4 (104027940): 1-phosphatidylinositol 4,5-bisphosphate phosphodiesterase beta-4 [K05858; EC 3.1.4.11]
- PLCB1 (104028316): 1-phosphatidylinositol 4,5-bisphosphate phosphodiesterase beta-1 [K05858; EC 3.1.4.11]
- PLCB2 (104036936): 1-phosphatidylinositol 4,5-bisphosphate phosphodiesterase beta-2 [K05858; EC 3.1.4.11]
- ITPR1 (104037068): inositol 1,4,5-trisphosphate receptor type 1 [K04958]
- ITPR2 (104029680): inositol 1,4,5-trisphosphate receptor type 2 [K04959]
- ITPR3 (104027348): inositol 1,4,5-trisphosphate receptor type 3 [K04960]
- VDAC1 (104036645): voltage-dependent anion-selective channel protein 1 [K05862]
- VDAC2 (104025300): voltage-dependent anion-selective channel protein 2 [K15040]
- VDAC3 (104026483): voltage-dependent anion-selective channel protein 3 isoform X1 [K15041]
- MCU (104036428): calcium uniporter protein, mitochondrial [K20858]
- RNASEL (104038560): 2-5A-dependent ribonuclease [K01165]
- DHX33 (104024408): putative ATP-dependent RNA helicase DHX33 [K17820; EC 5.6.2.6]
- MFN1 (104034350): mitofusin-1 [K21356; EC 3.6.5.-]
- MFN2 (104024579): mitofusin-2 isoform X1 [K06030; EC 3.6.5.-]
- RIPK1 (104024831): receptor-interacting serine/threonine-protein kinase 1 [K02861; EC 2.7.11.1]
- DNM1L (104024340): dynamin-1-like protein [K17065; EC 3.6.5.5]
- NAMPT (104029070): nicotinamide phosphoribosyltransferase [K03462; EC 2.4.2.12]
- CYBB (104035901): cytochrome b-245 heavy chain [K21421; EC 1.-.-.-]
- TXN2 (104027749): LOW QUALITY PROTEIN: thioredoxin, mitochondrial [K03671]
- TXN (104036476): thioredoxin [K03671]
- NEK7 (104027051): serine/threonine-protein kinase Nek7 [K20876; EC 2.7.11.34]
- HSP90AA1 (104024957): heat shock protein HSP 90-alpha [K04079]
- HSP90AB1 (104037911): heat shock protein HSP 90-beta [K04079]
- PSTPIP1 (104032046): proline-serine-threonine phosphatase-interacting protein 1 [K12804]
- 104032112: caspase-8-like [K04398; EC 3.4.22.61]
- FADD (104025288): FAS-associated death domain protein [K02373]
- 104026520: LOW QUALITY PROTEIN: NACHT, LRR and PYD domains-containing protein 3-like [K20865]
- NAIP (104028685): baculoviral IAP repeat-containing protein 1 [K12807]
- NLRC4 (104027013): NLR family CARD domain-containing protein 4 [K12805]
- PRKCD (104037225): protein kinase C delta type [K06068; EC 2.7.11.13]
- TP53BP1 (104028252): tumor suppressor p53-binding protein 1 [K20915]
- RHOA (104026505): transforming protein RhoA [K04513]
- PKN2 (104027527): serine/threonine-protein kinase N2 [K23691; EC 2.7.11.13]
- YWHAE (104029068): 14-3-3 protein epsilon isoform X1 [K06630]
- IFNAR1 (104037318): interferon alpha/beta receptor 1 [K05130]
- IFNAR2 (104033371): interferon alpha/beta receptor 2 [K05131]
- JAK1 (104023978): tyrosine-protein kinase JAK1 [K11217; EC 2.7.10.2]
- TYK2 (104028675): LOW QUALITY PROTEIN: non-receptor tyrosine-protein kinase TYK2 [K11219; EC 2.7.10.2]
- STAT1 (104024447): LOW QUALITY PROTEIN: signal transducer and activator of transcription 1-alpha/beta [K11220]
- TLR4 (104030095): LOW QUALITY PROTEIN: toll-like receptor 4 [K10160]
- TICAM1 (104025637): TIR domain-containing adapter molecule 1 [K05842]
- MYD88 (104026211): myeloid differentiation primary response protein MyD88 [K04729]
- IRAK4 (104024819): interleukin-1 receptor-associated kinase 4 [K04733; EC 2.7.11.1]
- STING1 (104029600): stimulator of interferon genes protein [K12654]
